Mannose type O-glycan biosynthesis - Pipistrellus kuhlii (Kuhl's pipistrelle)
KEGG pathway pkl00515
Organism: Pipistrellus kuhlii (Kuhl's pipistrelle) (Eukaryotes > Animals > Mammals > Chiroptera)
Genes are placed on KEGG's reference pathway by orthology. The organism may not use every step.
Class: Metabolism > Glycan biosynthesis and metabolism

Biosynthesis of mammalian O-mannosyl glycans is initiated by the transfer of mannose from mannose-P-Dol to serine or threonine residue, followed by extensions with N-acetylglucosamine (GlcNAc) and galactose (Gal) to generate core M1, M2 and M3 glycans. Core M1 and M2 glycans can then be further attached by fucose residues, sialic acid terminals and sulfatded glucuroinc acid terminals. Core M3 glycan is involved in the synthesis of alpha-dystroglycan, a heavily glycosylated protein found in muscle and brain tissues. Core M3 glycan contains a tandem repeat of ribitol 5-phosphate (Rbo5P) and -alpha3-GlcA-beta3-Xyl- repeating structures. Defects of genes encoding core glycans and modified core M3 glycans are associated with various congenital diseases, such as muscular dystrophies caused by reduced O-mannosylation of alpha-dystroglycan in skeletal muscles.

O-glycan biosynthesis, mannose type (core M3) (module M00872, complete in this genome)
1. Dolichyl phosphate D-mannose + [Protein]-L-serine => (Man)1 (Ser/Thr)1. Dolichyl phosphate D-mannose + [Protein]-L-serine <=> Dolichyl phosphate + G13027 (R07620, EC 2.4.1.109). Catalysed by dolichyl-phosphate-mannose-protein mannosyltransferase: POMT1 (118708914), POMT2 (118714920).
2. (Man)1 (Ser/Thr)1 => (GlcNAc)1 (Man)1 (Ser/Thr)1. UDP-N-acetyl-D-glucosamine + G13027 <=> UDP + G13087 (R11407, EC 2.4.1.312). Catalysed by protein O-mannose beta-1,4-N-acetylglucosaminyltransferase: POMGNT2 (118715546).
3. (GlcNAc)1 (Man)1 (Ser/Thr)1 => O-mannose core M3. G13087 + UDP-N-acetyl-D-galactosamine <=> O-mannose core M3 + UDP (R12292, EC 2.4.1.313). Catalysed by beta-1,3-N-acetylgalactosaminyltransferase 2: B3GALNT2 (118727687).
4. O-mannose core M3 => Phospho-core M3. O-mannose core M3 + ATP <=> Phospho-core M3 + ADP (R12293, EC 2.7.1.183). Catalysed by glycoprotein-mannosyl O6-kinase: POMK (118729222).
5. New starting compound: CTP + D-Ribitol 5-phosphate => CDP-ribitol. CTP + D-Ribitol 5-phosphate <=> Diphosphate + CDP-ribitol (R02921, EC 2.7.7.40). Catalysed by D-ribitol-5-phosphate cytidylyltransferase: CRPPA (118714234).
6. CDP-ribitol + Phospho-core M3 => (GalNAc)1 (GlcNAc)1 (Man)1 (Rib-ol)1 (P)2 (Ser/Thr)1. Phospho-core M3 + CDP-ribitol <=> G13093 + CMP (R12294, EC 2.7.8.-). Catalysed by fukutin: FKTN (118716224).
7. (GalNAc)1 (GlcNAc)1 (Man)1 (Rib-ol)1 (P)2 (Ser/Thr)1 => (GalNAc)1 (GlcNAc)1 (Man)1 (Rib-ol)2 (P)3 (Ser/Thr)1. G13093 + CDP-ribitol <=> G13094 + CMP (R12295, EC 2.7.8.-). Catalysed by fukutin-related protein: FKRP (118706753).
8. (GalNAc)1 (GlcNAc)1 (Man)1 (Rib-ol)2 (P)3 (Ser/Thr)1 => (GalNAc)1 (GlcNAc)1 (Man)1 (Rib-ol)2 (Xyl)1 (P)3 (Ser/Thr)1. UDP-D-xylose + G13094 <=> UDP + G13095 (R12244, EC 2.4.2.61). Catalysed by alpha-dystroglycan beta1,4-xylosyltransferase: RXYLT1 (118729942).
9. (GalNAc)1 (GlcNAc)1 (Man)1 (Rib-ol)2 (Xyl)1 (P)3 (Ser/Thr)1 => (GalNAc)1 (GlcA)1 (GlcNAc)1 (Man)1 (Rib-ol)2 (Xyl)1 (P)3 (Ser/Thr)1. G13095 + UDP-D-glucuronate <=> G13096 + UDP (R12296, EC 2.4.1.-). Catalysed by beta-1,4-glucuronyltransferase 1: B4GAT1 (118706889).
10. (GalNAc)1 (GlcA)1 (GlcNAc)1 (Man)1 (Rib-ol)2 (Xyl)1 (P)3 (Ser/Thr)1 => (GalNAc)1 (GlcA)1 (GlcNAc)1 (Man)1 (Rib-ol)2 (Xyl)2 (P)3 (Ser/Thr)1. G13096 + UDP-D-xylose <=> G13097 + UDP (R12297, EC 2.4.2.-). Catalysed by glycosyltransferase-like protein LARGE: LARGE2 (118712566), LARGE1 (118728693).
11. (GalNAc)1 (GlcA)1 (GlcNAc)1 (Man)1 (Rib-ol)2 (Xyl)2 (P)3 (Ser/Thr)1 => (GalNAc)1 (GlcA)2 (GlcNAc)1 (Man)1 (Rib-ol)2 (Xyl)2 (P)3 (Ser/Thr)1. G13097 + UDP-D-glucuronate <=> G13098 + UDP (R12298, EC 2.4.1.-). Catalysed by glycosyltransferase-like protein LARGE: LARGE2, LARGE1.

Further reactions
* (Man)1 (Ser/Thr)1 => (GlcNAc)1 (Man)1 (Ser/Thr)1. UDP-N-acetyl-D-glucosamine + G13027 <=> UDP + G13026 (R07619, EC 2.4.1.-). Catalysed by beta-1,2-N-acetylglucosaminyltransferase: POMGNT1 (118722549).
* (GlcNAc)1 (Man)1 (Ser/Thr)1 => (GlcNAc)2 (Man)1 (Ser/Thr)1. UDP-N-acetyl-D-glucosamine + G13026 <=> UDP + G13028 (R07621, EC 2.4.1.-). Catalysed by mannosyl alpha-1,6-glycoprotein beta-1,6-N-acetyl-glucosaminyltransferase, isozyme B: MGAT5B (118704584).

Other genes on the map
* B3GAT1 (118725519): galactosylgalactosylxylosylprotein 3-beta-glucuronosyltransferase 1 isoform X1 [K00735; EC 2.4.1.135]
* ST3GAL3 (118723806): CMP-N-acetylneuraminate-beta-1,4-galactoside alpha-2,3-sialyltransferase isoform X1 [K00781; EC 2.4.3.6]
* FUT9 (118705973): 4-galactosyl-N-acetylglucosaminide 3-alpha-L-fucosyltransferase 9 [K03663; EC 2.4.1.152]
* FUT4 (118713767): LOW QUALITY PROTEIN: alpha-(1,3)-fucosyltransferase 4 [K07632; EC 2.4.1.-]
* B4GALT1 (118716413): beta-1,4-galactosyltransferase 1 isoform X1 [K07966; EC 2.4.1.22, 2.4.1.90, 2.4.1.38, 2.4.1.-]
* B4GALT2 (118722891): beta-1,4-galactosyltransferase 2 [K07967; EC 2.4.1.22, 2.4.1.90, 2.4.1.38, 2.4.1.-]
* B4GALT3 (118716891): beta-1,4-galactosyltransferase 3 [K07968; EC 2.4.1.90, 2.4.1.38, 2.4.1.-]
* CHST10 (118717678): carbohydrate sulfotransferase 10 isoform X1 [K09674; EC 2.8.2.-]
* B3GAT2 (118705098): galactosylgalactosylxylosylprotein 3-beta-glucuronosyltransferase 2 [K10157; EC 2.4.1.135]

Modules complete in this genome
* O-glycan biosynthesis, mannose type (core M3) (M00872)
